Pathway: Sphingolipid metabolism - Mycolicibacterium grossiae
KEGG pathway mgro00600
Organism: Mycolicibacterium grossiae (Prokaryotes > Bacteria > Actinomycetota > Mycolicibacterium)
Projected from a reference pathway through KEGG orthologs, so not all of it need apply to this organism.
Class: Metabolism > Lipid metabolism

Reactions:
Digalactosylceramide => Galactosylceramide. Digalactosylceramide + H2O <=> Galactosylceramide + D-Galactose (R04019, EC 3.2.1.22). Catalysed by alpha-galactosidase: FZ046_18440.
alpha-D-Galactosyl-(1->4)-beta-D-galactosyl-(1->4)-beta-D-glucosyl-(1<->1)-ceramide => Lactosylceramide. alpha-D-Galactosyl-(1->4)-beta-D-galactosyl-(1->4)-beta-D-glucosyl-(1<->1)-ceramide + H2O <=> D-Galactose + Lactosylceramide (R03618, EC 3.2.1.22). Catalysed by alpha-galactosidase: FZ046_18440.

Compounds on the reference map, across all species:
L-Serine; Palmitoyl-CoA; N-Acylsphingosine; Sphingosine; Ethanolamine phosphate; Sphingomyelin; Sphinganine; Sphinganine 1-phosphate; Glucosylceramide; Lactosylceramide; Psychosine; Galactosylceramide; 3-Dehydrosphinganine; Ceramide 1-phosphate; D-Glucosylsphingosine; Globoside; Lactosylceramide sulfate; Sphingosyl-phosphocholine; GM3; alpha-D-Galactosyl-(1->4)-beta-D-galactosyl-(1->4)-beta-D-glucosyl-(1<->1)-ceramide; N-Acetyl-D-galactosaminyl-(N-acetylneuraminyl)-D-galactosyl-D-glucosylceramide; D-Galactosyl-N-acetyl-D-galactosaminyl-(N-acetylneuraminyl)-D-galactosyl-D-glucosylceramide; Ceramide 2-aminoethylphosphonate; Ceramide phosphoethanolamine; Sphingosine 1-phosphate; Sulfatide; Digalactosylceramide; Digalactosylceramide sulfate; GM4; GA2; GA1; Dihydroceramide; Phytosphingosine; Phytoceramide; Gangliotriaosylceramide-II3 sulfate

Related pathways:
Glycine, serine and threonine metabolism
